A KEGG organism pathway
Organism: Echinicola soli (Prokaryotes > Bacteria > Bacteroidota > Echinicola)
Projected from a reference pathway through KEGG orthologs, so not all of it need apply to this organism.

[Reactions]
  beta-Alanine => Pantothenate. ATP + (R)-Pantoate + beta-Alanine <=> AMP + Diphosphate + Pantothenate (R02473, EC 6.3.2.1). Catalysed by pantoate--beta-alanine ligase: FKX85_07280.
  L-Aspartate => beta-Alanine. L-Aspartate <=> beta-Alanine + CO2 (R00489, EC 4.1.1.11). Catalysed by aspartate 1-decarboxylase: FKX85_07285; tyrosine decarboxylase / aspartate 1-decarboxylase: FKX85_04605.
  3-Aminopropanal => beta-Alanine. 3-Aminopropanal + NAD+ + H2O <=> beta-Alanine + NADH + H+ (R00904, EC 1.2.1.3). Catalysed by aldehyde dehydrogenase (NAD+): FKX85_07145.
  4-Aminobutyraldehyde => 4-Aminobutanoate. 4-Aminobutyraldehyde + NAD+ + H2O <=> 4-Aminobutanoate + NADH + H+ (R02549, EC 1.2.1.3). Catalysed by aldehyde dehydrogenase (NAD+): FKX85_07145.

[Compounds on the reference map, across all species]
Acetyl-CoA; L-Aspartate; Malonyl-CoA; beta-Alanine; Propanoyl-CoA; Uracil; L-Histidine; 3-Oxopropanoate; Spermidine; 4-Aminobutanoate; Malonate; Carnosine; 5,6-Dihydrouracil; 4-Aminobutyraldehyde; Spermine; Propynoate; Pantothenate; Propenoyl-CoA; 1,3-Diaminopropane; 3-Hydroxypropanoate; N-Acetyl-beta-alanine; beta-Alanyl-N(pi)-methyl-L-histidine; beta-Alanyl-CoA; 3-Ureidopropionate; D-4'-Phosphopantothenate; Quinolinate; beta-Alanyl-L-arginine; beta-Alanyl-L-lysine; 3-Aminopropanal; 3-Hydroxypropionyl-CoA; beta-Nitropropanoate; 3-Aminopropiononitrile

Name of this pathway: beta-Alanine metabolism - Echinicola soli
KEGG pathway echi00410
Class: Metabolism > Metabolism of other amino acids

[Related pathways]
  Fatty acid biosynthesis; Pyrimidine metabolism; Alanine, aspartate and glutamate metabolism; Arginine and proline metabolism; Cyanoamino acid metabolism; Propanoate metabolism; Pantothenate and CoA biosynthesis
